CA1P biosynthesis

Organism: Zea mays CML247
Source: MaizeGDB_E2P2_CML247 E2P2 pathway table (computationally predicted pathway/genome database)

Reactions in order:
1. β-D-fructofuranose 1,6-bisphosphate => hamamelose-2^1,5-bisphosphate (RXNQT-4146)
   no enzyme is linked to this step in the database
2. hamamelose-2^1,5-bisphosphate + 2 H2O => hamamelose + 2 phosphate (RXNQT-4147)
   no enzyme is linked to this step in the database
3. hamamelose => 2-carboxy-D-arabinitol (RXNQT-4148)
   no enzyme is linked to this step in the database
4. H2O + 2-carboxy-D-arabinitol 1-phosphate => phosphate + 2-carboxy-D-arabinitol (EC 3.1.3.63; 2-CARBOXY-D-ARABINITOL-1-PHOSPHATASE-RXN)
   enzyme: 2-carboxy-D-arabinitol-1-phosphatase, encoded by Zm00023ab202450

Genes (1): Zm00023ab202450

Identifier: PWYQT-4433
Synonyms: 2-carboxy-D-arabinitol 1-phosphate biosynthesis
Pathway class: Sugar Derivative Biosynthesis

Summary (from the reference record of this pathway):
General Information: 2-carboxy-D-arabinitol 1-phosphate (CA1P) limits photosynthetic CO2 assimilation at low light because it is a potent, naturally occurring inhibitor of Rubisco (ribulose-1,5-bisphosphate carboxylase/oxygenase; see Calvin-Benson-Bassham cycle). Indeed, Rubisco is only active when an essential lysine residue within the large subunit is carbamylated with CO2 followed by coordination of Mg2+ to form a ternary complex at the catalytic site [PMID 11848907]. CA1P is a naturally occurring analogue of the transition-state of the carboxylase reaction. Its tight binding to the active site of carbamylated Rubisco inhibits the enzyme's catalytic activity [PMID 16593807]. CA1P is important in the diurnal regulation of photosynthesis, particularly during periods of low irradiance or darkness. On transition from dark to light, Rubisco activase promotes the release of CA1P from the catalytic site of Rubisco, and free CA1P is rendered noninhibitory by the action of a light-activated CA1P-phosphatase. CA1P has been shown to be synthesized in a variety of plant species including Arabidopsis thaliana [PMID 16668153] but its biosynthetic pathway has only been determined by radiotracer experiments [PMID 16669073, 11917127] and no enzymes of this biosynthetic process have been characterized.
